Pathway: O-Antigen nucleotide sugar biosynthesis - Labrus mixtus (cuckoo wrasse)
KEGG pathway lmix00541
Organism: Labrus mixtus (cuckoo wrasse) (Eukaryotes > Animals > Fishes > other Teleostei)
The steps and any description are KEGG's general ones. This genome's genes are matched to them by orthology.
Class: Metabolism > Glycan biosynthesis and metabolism

## CMP-Neu5Ac/Neu5Gc biosynthesis, animals, UDP-GlcNAc => CMP-Neu5Ac => CMP-Neu5Gc (module M00955, complete in this genome)
1. UDP-N-acetyl-alpha-D-glucosamine => N-Acetyl-D-mannosamine. UDP-N-acetyl-alpha-D-glucosamine + H2O <=> N-Acetyl-D-mannosamine + UDP (R00414, EC 3.2.1.183). Catalysed by bifunctional UDP-N-acetylglucosamine 2-epimerase / N-acetylmannosamine kinase: gne (132994223), 132994239.
2. N-Acetyl-D-mannosamine => N-Acetyl-D-mannosamine 6-phosphate. ATP + N-Acetyl-D-mannosamine <=> ADP + N-Acetyl-D-mannosamine 6-phosphate (R02705, EC 2.7.1.60). Catalysed by bifunctional UDP-N-acetylglucosamine 2-epimerase / N-acetylmannosamine kinase: gne, 132994239.
3. N-Acetyl-D-mannosamine 6-phosphate <=> N-Acetylneuraminate 9-phosphate. N-Acetylneuraminate 9-phosphate + Orthophosphate <=> N-Acetyl-D-mannosamine 6-phosphate + Phosphoenolpyruvate + H2O (R04435, EC 2.5.1.56, 2.5.1.57). Catalysed by sialic acid synthase: 132985410, 132985440.
4. N-Acetylneuraminate 9-phosphate => N-Acetylneuraminate. N-Acetylneuraminate 9-phosphate + H2O <=> N-Acetylneuraminate + Orthophosphate (R01805, EC 3.1.3.29). Catalysed by N-acylneuraminate-9-phosphatase: nanp (132975892).
5. N-Acetylneuraminate <=> CMP-N-acetylneuraminate. CTP + N-Acetylneuraminate <=> Diphosphate + CMP-N-acetylneuraminate (R01117, EC 2.7.7.43). Catalysed by N-acylneuraminate/3-deoxy-D-glycero-D-galacto-nononate cytidylyltransferase: cmasa (132958307).
6. CMP-N-acetylneuraminate => CMP-N-glycoloylneuraminate. CMP-N-acetylneuraminate + 2 Ferrocytochrome b5 + Oxygen + 2 H+ <=> CMP-N-glycoloylneuraminate + 2 Ferricytochrome b5 + H2O (R01115, EC 1.14.18.2). Catalysed by CMP-N-acetylneuraminate monooxygenase: cmah (132956293), 132956309.

## GDP-L-Fuc biosynthesis, GDP-Man => GDP-L-Fuc (module M01016, complete in this genome)
1. GDP-mannose => GDP-4-dehydro-6-deoxy-D-mannose. GDP-mannose <=> GDP-4-dehydro-6-deoxy-D-mannose + H2O (R00888, EC 4.2.1.47). Catalysed by GDPmannose 4,6-dehydratase: gmds (132968771).
2. GDP-4-dehydro-6-deoxy-D-mannose => GDP-L-fucose. GDP-L-fucose + NADP+ <=> GDP-4-dehydro-6-deoxy-D-mannose + NADPH + H+ (R05692, EC 1.1.1.271). Catalysed by GDP-L-fucose synthase: 132968855, 132995292.

## Further reactions
  UDP-glucose => UDP-glucuronate. UDP-glucose + H2O + 2 NAD+ <=> UDP-glucuronate + 2 NADH + 2 H+ (R00286, EC 1.1.1.22). Catalysed by UDPglucose 6-dehydrogenase: ugdh (132995263).
  dTDP-glucose => dTDP-4-oxo-6-deoxy-D-glucose. dTDP-glucose <=> dTDP-4-oxo-6-deoxy-D-glucose + H2O (R06513, EC 4.2.1.46). Catalysed by dTDP-glucose 4,6-dehydratase: 132959372.
  D-Mannose 6-phosphate => 3-Deoxy-D-glycero-D-galacto-non-2-ulopyranosonate 9-phosphate. Phosphoenolpyruvate + D-Mannose 6-phosphate + H2O <=> 3-Deoxy-D-glycero-D-galacto-non-2-ulopyranosonate 9-phosphate + Orthophosphate (R11439, EC 2.5.1.132). Catalysed by sialic acid synthase: 132985410, 132985440.
  3-Deoxy-D-glycero-D-galacto-non-2-ulopyranosonate => CMP-3-deoxy-D-glycero-D-galacto-non-2-ulopyranosonate. CTP + 3-Deoxy-D-glycero-D-galacto-non-2-ulopyranosonate <=> Diphosphate + CMP-3-deoxy-D-glycero-D-galacto-non-2-ulopyranosonate (R11441, EC 2.7.7.92). Catalysed by N-acylneuraminate/3-deoxy-D-glycero-D-galacto-nononate cytidylyltransferase: cmasa.
  D-Mannose 1-phosphate <=> GDP-mannose. GTP + D-Mannose 1-phosphate <=> Diphosphate + GDP-mannose (R00885, EC 2.7.7.13). Catalysed by mannose-1-phosphate guanylyltransferase: gmppb (132976984), gmppaa (132987212).
  Ferrocytochrome b5 + N-Acetylneuraminate => Ferricytochrome b5 + N-Glycoloyl-neuraminate. N-Acetylneuraminate + 2 Ferrocytochrome b5 + Oxygen + 2 H+ <=> N-Glycoloyl-neuraminate + 2 Ferricytochrome b5 + H2O (R01803, EC 1.14.18.2). Catalysed by CMP-N-acetylneuraminate monooxygenase: cmah, 132956309.
  N-Glycoloyl-neuraminate <=> CMP-N-glycoloylneuraminate. CTP + N-Glycoloyl-neuraminate <=> Diphosphate + CMP-N-glycoloylneuraminate (R04215, EC 2.7.7.43). Catalysed by N-acylneuraminate/3-deoxy-D-glycero-D-galacto-nononate cytidylyltransferase: cmasa.
  Ferricytochrome b5 => Ferrocytochrome b5. NADH + 2 Ferricytochrome b5 <=> NAD+ + 2 Ferrocytochrome b5 + H+ (R00100, EC 1.6.2.2). Catalysed by cytochrome-b5 reductase: 132956200, 132973386, 132983440.
  N-Acetylneuraminate => N-Acetyl-D-mannosamine. N-Acetylneuraminate <=> N-Acetyl-D-mannosamine + Pyruvate (R01811, EC 4.1.3.3). Catalysed by N-acetylneuraminate lyase: npl (132961243).
  D-Glucose 1-phosphate <=> UDP-glucose. UTP + D-Glucose 1-phosphate <=> Diphosphate + UDP-glucose (R00289, EC 2.7.7.9). Catalysed by UTP--glucose-1-phosphate uridylyltransferase: ugp2b (132975601), 132994592.
  N-Acetyl-alpha-D-glucosamine 1-phosphate => UDP-N-acetyl-alpha-D-glucosamine. UTP + N-Acetyl-alpha-D-glucosamine 1-phosphate <=> Diphosphate + UDP-N-acetyl-alpha-D-glucosamine (R00416, EC 2.7.7.23). Catalysed by UDP-N-acetylglucosamine/UDP-N-acetylgalactosamine diphosphorylase: uap1 (132972023), uap1l1 (132992173).

## Modules complete in this genome
  CMP-Neu5Ac/Neu5Gc biosynthesis, animals, UDP-GlcNAc => CMP-Neu5Ac => CMP-Neu5Gc (M00955)
  GDP-L-Fuc biosynthesis, GDP-Man => GDP-L-Fuc (M01016)
